MapMan bin: Solute transport > carrier-mediated transport > MFS superfamily > DHA-1 family > metal chelator transporter (ZIF/TOM)
Species: Avicennia marina
Database: MapMan bin assignment (PLAZA 5.0)
Identifier: 24.2.2.2.1
Parent bin: Solute transport > carrier-mediated transport > MFS superfamily > DHA-1 family

Genes assigned to this bin (2):
- MSTRG.10761
- MSTRG.16966
